Glycosylphosphatidylinositol (GPI)-anchor biosynthesis - Mangifera indica (mango)
KEGG pathway minc00563
Organism: Mangifera indica (mango) (Eukaryotes > Plants > Eudicots > Sumac family)
Derived from the reference map by orthology, which does not show that the pathway is active here.
Class: Metabolism > Glycan biosynthesis and metabolism

Cell surface proteins can be attached to the cell membrane via the glycolipid structure called glycosylphosphatidylinositol (GPI) anchor. Hundreds of GPI-anchored proteins have been identified in many eukaryotes ranging from protozoa and fungi to mammals. All protein-linked GPI anchors share a common core structure, characterized by the substructure Man (a1-4) GlcN (a1-6) myo-inositol-1P-lipid. Biosynthesis of GPI anchors proceeds in three stages: (i) preassembly of a GPI precursor in the ER membrane, (ii) attachment of the GPI to the C-terminus of a newly synthesized protein in the lumen of the ER, and (iii) lipid remodeling and/or carbohydrate side-chain modifications in the ER and the Golgi. Defects of GPI anchor biosynthesis gene result in a genetic disorder, paroxysmal nocturnal hemoglobinuria.

GPI-anchor biosynthesis, core oligosaccharide (module M00065, partly present):
1) 1-Phosphatidyl-D-myo-inositol => (GlcNAc)1 (Ino-P)1. UDP-N-acetyl-D-glucosamine + 1-Phosphatidyl-D-myo-inositol <=> UDP + G00143 (R05916, EC 2.4.1.198). Catalysed by phosphatidylinositol N-acetylglucosaminyltransferase subunit A: 123208869; phosphatidylinositol N-acetylglucosaminyltransferase subunit H: 123194638; phosphatidylinositol N-acetylglucosaminyltransferase subunit Q: 123214475; dolichol phosphate-mannose biosynthesis regulatory protein: 123222503.
2) (GlcNAc)1 (Ino-P)1 => (GlcN)1 (Ino-P)1. G00143 + H2O <=> G00144 + Acetate (R05917, EC 3.5.1.89). Catalysed by N-acetylglucosaminylphosphatidylinositol deacetylase: 123229547.
3) (GlcN)1 (Ino-P)1 => (GlcN)1 (Ino(acyl)-P)1. G00144 + Palmitoyl-CoA <=> G00145 + CoA (R05918, EC 2.3.-.-). Catalysed by glucosaminylphosphatidylinositol acyltransferase: 123197085.
4) (GlcN)1 (Ino(acyl)-P)1 => (GlcN)1 (Ino(acyl)-P)1 (Man)1. Dolichyl phosphate D-mannose + G00145 <=> Dolichyl phosphate + G00146 (R05919, EC 2.4.1.-). Catalysed by GPI mannosyltransferase 1 subunit M: 123193255; GPI mannosyltransferase 1 subunit X: 123196868.
5) (GlcN)1 (Ino(acyl)-P)1 (Man)1 <=> (GlcN)1 (Ino(acyl)-P)1 (Man)2. G00146 + Dolichyl phosphate D-mannose <=> G13128 + Dolichyl phosphate (R12350, EC 2.4.1.-). Catalysed by GPI mannosyltransferase 2: 123209071.
6) (GlcN)1 (Ino(acyl)-P)1 (Man)2 <=> (GlcN)1 (Ino(acyl)-P)1 (Man)2 (EtN)1 (P)1. G13128 + Phosphatidylethanolamine <=> G00148 + 1,2-Diacyl-sn-glycerol (R12351, EC 2.7.-.-). Catalysed by GPI ethanolamine phosphate transferase 1: 123198396.
7) (GlcN)1 (Ino(acyl)-P)1 (Man)2 (EtN)1 (P)1 => (GlcN)1 (Ino(acyl)-P)1 (Man)3 (EtN)1 (P)1. Dolichyl phosphate D-mannose + G00148 <=> Dolichyl phosphate + G00149 (R05922, EC 2.4.1.-). Catalysed by GPI mannosyltransferase 3: 123194057.
8) (GlcN)1 (Ino(acyl)-P)1 (Man)3 (EtN)1 (P)1 => (GlcN)1 (Ino(acyl)-P)1 (Man)3 (EtN)2 (P)2. Phosphatidylethanolamine + G00149 <=> 1,2-Diacyl-sn-glycerol + G13044 (R08107, EC 2.7.-.-). Catalysed by GPI ethanolamine phosphate transferase 2/3 subunit F: 123210658; GPI ethanolamine phosphate transferase 3 subunit O: 123193362.
9) (GlcN)1 (Ino(acyl)-P)1 (Man)3 (EtN)2 (P)2 => (GlcN)1 (Ino(acyl)-P)1 (Man)3 (EtN)3 (P)3. Phosphatidylethanolamine + G13044 <=> 1,2-Diacyl-sn-glycerol + G13152 (R12702, EC 2.7.-.-). Catalysed by GPI ethanolamine phosphate transferase 2/3 subunit F: 123210658; ethanolamine phosphate transferase 2 subunit G: 123222140.

Further reactions:
* C22971 => C22963. C22971 + H2O <=> C22963 + Ethanolamine phosphate (R13399, EC 3.1.-.-). Catalysed by ethanolamine phosphate phosphodiesterase: 123210044.
* (GlcN)1 (Ino(acyl)-P)1 (Man)4 (EtN)1 (P)1 + Phosphatidylethanolamine => (GlcN)1 (Ino(acyl)-P)1 (Man)4 (EtN)2 (P)2. Phosphatidylethanolamine + G00140 <=> 1,2-Diacyl-sn-glycerol + G00141 (R05923, EC 2.7.-.-). Catalysed by GPI ethanolamine phosphate transferase 2/3 subunit F: 123210658; GPI ethanolamine phosphate transferase 3 subunit O: 123193362.
* (GlcN)1 (Ino(acyl)-P)1 (Man)4 (EtN)2 (P)2 + Phosphatidylethanolamine => (GlcN)1 (Ino(acyl)-P)1 (Man)4 (EtN)3 (P)3. Phosphatidylethanolamine + G00141 <=> 1,2-Diacyl-sn-glycerol + G00151 (R05924, EC 2.7.-.-). Catalysed by GPI ethanolamine phosphate transferase 2/3 subunit F: 123210658; ethanolamine phosphate transferase 2 subunit G: 123222140.

Other genes on the map:
* 123196210: GPI-anchor transamidase subunit GAA1 [K05289]
* 123209340: GPI-anchor transamidase subunit K [K05290]
* 123217695: GPI-anchor transamidase subunit T [K05292]
* 123210614: GPI-anchor transamidase subunit U [K05293]
